Spermidine biosynthesis in Magnetococcus marinus MC-1

Class: Amine and polyamine biosynthesis. Proteins placed by automatic annotation (unreviewed entries).

Sub-pathway: spermidine from putrescine
Step 1 of 1: spermidine synthase (EC 2.5.1.16). Genes: speE (Mmc1_3170, A0LCG7)
  S-adenosyl 3-(methylsulfanyl)propylamine + putrescine = S-methyl-5'-thioadenosine + spermidine + H(+) [RHEA:12721]
